Organism: Acinetobacter gandensis. Proteins placed by automatic annotation (unreviewed entries).

Sub-pathway: IMP from hypoxanthine
Step 1 of 1: hypoxanthine phosphoribosyltransferase (EC 2.4.2.8). Genes: A9J31_14460 (A0A1A7RF26)
  IMP + diphosphate = hypoxanthine + 5-phospho-alpha-D-ribose 1-diphosphate [RHEA:17973]
  GMP + diphosphate = guanine + 5-phospho-alpha-D-ribose 1-diphosphate [RHEA:25424]

Pathway: IMP biosynthesis via salvage pathway (purine metabolism) in Acinetobacter gandensis.
